Organism: Glycine max
Source: MapMan bin assignment (MapMan store resource 533)

Genes assigned to this bin (2):
- LOC100787765 (ATPase family AAA domain-containing protein At1g05910)
- LOC100783127 (ATPase family AAA domain-containing protein At1g05910)

MapMan bin: Chromatin organisation > DNA methylation > RNA-independent DNA methylation > BRAT1-BRP1 anti-silencing regulator complex > component BRAT1
Identifier: 12.5.2.6.1
Parent bin: Chromatin organisation > DNA methylation > RNA-independent DNA methylation > BRAT1-BRP1 anti-silencing regulator complex
